Predicted complex EIF5B-G3BP1-PRRC2A-UBAP2 and others
Organism: Homo sapiens
Complex Portal accession: CPX-12564

Components:
EIF5B (Eukaryotic translation initiation factor 5B, UniProt O60841)
PRRC2A (Translational regulator PRRC2A, UniProt P48634)
G3BP1 (Ras GTPase-activating protein-binding protein 1, UniProt Q13283)
UBAP2L (Ubiquitin-associated protein 2-like, UniProt Q14157)
UBAP2 (Ubiquitin-associated protein 2, UniProt Q5T6F2)

hu.MAP: huMAP3_10943.1
Evidence: machine learning method evidence used in automatic assertion (ECO:0008004)